Pathway: Streptomycin biosynthesis - Filifactor alocis
KEGG pathway faa00521
Organism: Filifactor alocis (Prokaryotes > Bacteria > Clostridia > Filifactor)
The steps and any description are KEGG's general ones. This genome's genes are matched to them by orthology.
Only part of this genome's gene assignments is listed here.
Class: Metabolism > Biosynthesis of other secondary metabolites

Reactions:
  D-Glucose 1-phosphate <=> D-Glucose 6-phosphate (R08639, EC 5.4.2.2). Catalysed by phosphoglucomutase: HMPREF0389_00891.
